# Glutathione metabolism - Liolophura japonica (common chiton)
KEGG pathway ljp00480
Organism: Liolophura japonica (common chiton) (Eukaryotes > Animals > other Protostomes > Mollusks)
Projected from a reference pathway through KEGG orthologs, so not all of it need apply to this organism.
Only part of this genome's gene assignments is listed here.
Class: Metabolism > Metabolism of other amino acids

## Glutathione biosynthesis, glutamate => glutathione (module M00118, complete in this genome)
1) L-Glutamate => gamma-L-Glutamyl-L-cysteine. ATP + L-Glutamate + L-Cysteine <=> ADP + Orthophosphate + gamma-L-Glutamyl-L-cysteine (R00894, EC 6.3.2.2). Catalysed by glutamate---cysteine ligase catalytic subunit: 135463718; glutamate---cysteine ligase regulatory subunit: 135480946.
2) gamma-L-Glutamyl-L-cysteine => Glutathione. ATP + gamma-L-Glutamyl-L-cysteine + Glycine <=> ADP + Orthophosphate + Glutathione (R00497, EC 6.3.2.3). Catalysed by glutathione synthase: 135475027.

## Further reactions
5-Oxoproline => L-Glutamate. ATP + 5-Oxoproline + 2 H2O <=> ADP + Orthophosphate + L-Glutamate (R00251, EC 3.5.2.9). Catalysed by 5-oxoprolinase (ATP-hydrolysing): 135465682.
NADPH + Glutathione disulfide => NADP+ + Glutathione. 2 Glutathione + NADP+ <=> Glutathione disulfide + NADPH + H+ (R00115, EC 1.8.1.7). Catalysed by glutathione reductase (NADPH): 135478982.
Glutathione => Glutathione disulfide. Hydrogen peroxide + 2 Glutathione <=> Glutathione disulfide + 2 H2O (R00274, EC 1.11.1.9). Catalysed by glutathione peroxidase: 135463470, 135469775, 135479815.
Glutathione => Cys-Gly + L-Glutamate. Glutathione + H2O <=> Cys-Gly + L-Glutamate (R00494, EC 3.4.19.13). Catalysed by gamma-glutamyltranspeptidase / glutathione hydrolase: 135481878; gamma-glutamyltranspeptidase / glutathione hydrolase / leukotriene-C4 hydrolase: 135464002, 135476505, 135479429, 135480286.
Cys-Gly => Glycine + L-Cysteine. Cys-Gly + H2O <=> L-Cysteine + Glycine (R00899, EC 3.4.11.1, 3.4.11.2). Catalysed by leucyl aminopeptidase: 135468452; aminopeptidase N: 135462984, 135463060, 135465949, 135465976; cytosol aminopeptidase: 135469289.
Glutathione + L-Amino acid => (5-L-Glutamyl)-L-amino acid + Cys-Gly. Glutathione + L-Amino acid <=> Cys-Gly + (5-L-Glutamyl)-L-amino acid (R01262, EC 2.3.2.2). Catalysed by gamma-glutamyltranspeptidase / glutathione hydrolase: 135481878; gamma-glutamyltranspeptidase / glutathione hydrolase / leukotriene-C4 hydrolase: 135464002, 135476505, 135479429, 135480286.
Glutathione => Glutathione disulfide. Insulin + 2 Glutathione <=> Reduced insulin + Glutathione disulfide (R02824, EC 1.8.4.2). Catalysed by protein-disulfide reductase (glutathione): 135469827.
Glutathione => Glutathione disulfide. Lipid hydroperoxide + 2 Glutathione <=> Lipid + Glutathione disulfide + 2 H2O (R03167, EC 1.11.1.12). Catalysed by phospholipid-hydroperoxide glutathione peroxidase: 135469897.
RX + Glutathione => R-S-Glutathione. RX + Glutathione <=> Halide + R-S-Glutathione (R03522, EC 2.5.1.18). Catalysed by prostaglandin-H2 D-isomerase / glutathione transferase: 135461345, 135479345; glutathione S-transferase kappa 1: 135475220.
R-S-Glutathione => R-S-Cysteinylglycine + L-Glutamate. R-S-Glutathione + H2O <=> R-S-Cysteinylglycine + L-Glutamate (R03916, EC 2.3.2.2). Catalysed by gamma-glutamyltranspeptidase / glutathione hydrolase: 135481878; gamma-glutamyltranspeptidase / glutathione hydrolase / leukotriene-C4 hydrolase: 135464002, 135476505, 135479429, 135480286.
R-S-Cysteinylglycine => S-Substituted L-cysteine + Glycine. R-S-Cysteinylglycine + H2O <=> S-Substituted L-cysteine + Glycine (R04951, EC 3.4.11.1, 3.4.11.2). Catalysed by leucyl aminopeptidase: 135468452; aminopeptidase N: 135462984, 135463060, 135465949, 135465976; cytosol aminopeptidase: 135469289.
S-Substituted L-cysteine + Acetyl-CoA => S-Substituted N-acetyl-L-cysteine. Acetyl-CoA + S-Substituted L-cysteine <=> CoA + S-Substituted N-acetyl-L-cysteine (R04950, EC 2.3.1.80). Catalysed by N-acetyltransferase 8: 135472644.
Glutathione => Glutathione disulfide. Protein dithiol + Glutathione disulfide <=> Protein disulfide + 2 Glutathione (R03915, EC 1.8.4.2). Catalysed by protein-disulfide reductase (glutathione): 135469827.
Glutathione => Glutathione disulfide. 2 Glutathione + ROOH <=> Glutathione disulfide + H2O + ROH (R12578, EC 1.11.1.27). Catalysed by peroxiredoxin 6: 135480116.
Tryparedoxin => Tryparedoxin disulfide. 2'-Deoxyribonucleoside diphosphate + Tryparedoxin disulfide + H2O <=> Ribonucleoside diphosphate + Tryparedoxin (R08363, EC 1.17.4.1). Catalysed by ribonucleoside-diphosphate reductase subunit M1: 135472138; ribonucleoside-diphosphate reductase subunit M2: 135470491.
Trypanothione => Trypanothione disulfide. 2'-Deoxyribonucleoside diphosphate + Trypanothione disulfide + H2O <=> Ribonucleoside diphosphate + Trypanothione (R08364, EC 1.17.4.1). Catalysed by ribonucleoside-diphosphate reductase subunit M1: 135472138; ribonucleoside-diphosphate reductase subunit M2: 135470491.
NADP+ => NADPH. 6-Phospho-D-gluconate + NADP+ <=> D-Ribulose 5-phosphate + CO2 + NADPH + H+ (R01528, EC 1.1.1.44). Catalysed by 6-phosphogluconate dehydrogenase: 135474687.
NADP+ => NADPH. beta-D-Glucose 6-phosphate + NADP+ <=> D-Glucono-1,5-lactone 6-phosphate + NADPH + H+ (R02736, EC 1.1.1.363, 1.1.1.49). Catalysed by glucose-6-phosphate 1-dehydrogenase: 135471720.
L-Ornithine => Putrescine. L-Ornithine <=> Putrescine + CO2 (R00670, EC 4.1.1.17). Catalysed by ornithine decarboxylase: 135469974.

## Modules complete in this genome
Glutathione biosynthesis, glutamate => glutathione (M00118)
